CDP-diacylglycerol biosynthesis in Echidnella lutea

Class: Phospholipid metabolism. Proteins placed by automatic annotation (unreviewed entries).

Sub-pathway: CDP-diacylglycerol from sn-glycerol 3-phosphate
Step 3 of 3: phosphatidate cytidylyltransferase (EC 2.7.7.41). Genes: SAMN05421640_0750 (A0A239FPF6)
  a 1,2-diacyl-sn-glycero-3-phosphate + CTP + H(+) = a CDP-1,2-diacyl-sn-glycerol + diphosphate [RHEA:16229]
